# Protein homeostasis > ubiquitin-proteasome system > 26S proteasome > 20S core particle > alpha-type components

Organism: Solanum lycopersicum
Source: MapMan bin assignment (PLAZA 5.0)

Protein homeostasis > ubiquitin-proteasome system > 26S proteasome > 20S core particle > alpha-type components > component alpha type-1 (1):
- LOC101250370 (proteasome subunit alpha type-6)

Protein homeostasis > ubiquitin-proteasome system > 26S proteasome > 20S core particle > alpha-type components > component alpha type-2 (2):
- LOC101245889 (proteasome subunit alpha type-2-A)
- LOC101247839 (proteasome subunit alpha type-2-B)

Protein homeostasis > ubiquitin-proteasome system > 26S proteasome > 20S core particle > alpha-type components > component alpha type-3 (1):
- LOC101257034 (proteasome subunit alpha type-4)

Protein homeostasis > ubiquitin-proteasome system > 26S proteasome > 20S core particle > alpha-type components > component alpha type-4 (1):
PAD1

Protein homeostasis > ubiquitin-proteasome system > 26S proteasome > 20S core particle > alpha-type components > component alpha type-5 (2):
- LOC101266742 (proteasome subunit alpha type-5)
- LOC101247093 (proteasome subunit alpha type-5)

Protein homeostasis > ubiquitin-proteasome system > 26S proteasome > 20S core particle > alpha-type components > component alpha type-6 (1):
- Solyc04g080590.4

Protein homeostasis > ubiquitin-proteasome system > 26S proteasome > 20S core particle > alpha-type components > component alpha type-7 (2):
LOC101253544, LOC101256141

Identifier: 19.2.5.1.1
Parent bin: Protein homeostasis > ubiquitin-proteasome system > 26S proteasome > 20S core particle
Child terms with annotated genes: Protein homeostasis > ubiquitin-proteasome system > 26S proteasome > 20S core particle > alpha-type components > component alpha type-1 (1); Protein homeostasis > ubiquitin-proteasome system > 26S proteasome > 20S core particle > alpha-type components > component alpha type-2 (2); Protein homeostasis > ubiquitin-proteasome system > 26S proteasome > 20S core particle > alpha-type components > component alpha type-3 (1); Protein homeostasis > ubiquitin-proteasome system > 26S proteasome > 20S core particle > alpha-type components > component alpha type-4 (1); Protein homeostasis > ubiquitin-proteasome system > 26S proteasome > 20S core particle > alpha-type components > component alpha type-5 (2); Protein homeostasis > ubiquitin-proteasome system > 26S proteasome > 20S core particle > alpha-type components > component alpha type-6 (1); Protein homeostasis > ubiquitin-proteasome system > 26S proteasome > 20S core particle > alpha-type components > component alpha type-7 (2)
